A KEGG organism pathway
Organism: Candidatus Midichloria mitochondrii (Prokaryotes > Bacteria > Alphaproteobacteria > Midichloria)
Projected from a reference pathway through KEGG orthologs, so not all of it need apply to this organism.

Genes
nth (midi_00275): endonucleaseIII [K10773; EC 3.2.2.-, 4.2.99.18]
nei (midi_00257): formamidopyrimidine-DNA glycosylase [K10563; EC 3.2.2.23, 4.2.99.18]
midi_00471: uracil-DNA glycosylase [K21929; EC 3.2.2.27]
midi_00476: exodeoxyribonuclease III [K01142; EC 3.1.11.2]
recJ (midi_00921): single-stranded-DNA-specific exonuclease RecJ [K07462; EC 3.1.-.-]
lig (midi_01121): DNA ligase [K01972; EC 6.5.1.2]

Name of this pathway: Base excision repair - Candidatus Midichloria mitochondrii
KEGG pathway mmn03410
Class: Genetic Information Processing > Replication and repair
